Fructose and mannose metabolism in Diplocloster agilis
Subsystem of 2850323.3 (emmamglass/ProbioticsAndWomensHealth), a genome-scale metabolic model of Diplocloster agilis. It holds 25 reactions and 94 genes.
The model file names no subsystems; reactions are grouped by the subsystem or pathway that their identifiers have in BiGG, VMH, KEGG or MetaCyc, so a group may be only a fragment of its pathway.
The model names genes by KEGG entries, such as cbol:CGC65_02425. These are probably homologs, not this organism's own genes.

reaction | equation | compartment | EC | gene rule | PMID
rxn00634_c: D-Glucitol:NAD+ 2-oxidoreductase | NAD + Sorbitol <=> NADH + H+ + D-Fructose | cytosol | 1.1.1.124, 1.1.1.138, 1.1.1.14 | cbol:CGC65_02425 or hals:D7D81_07000 or elm:ELI_4238 or cow:Calow_1757 or elim:B2M23_03385 or tsa:AciPR4_1062 or palb:EJC50_17675 or cbol:CGC65_00475 or mpg:Theba_2594 or rim:ROI_38250 or elim:B2M23_05465 or arf:AR1Y2_2518 or cbt:CLH_2693 or obj:EIO64_08650 or str:Sterm_3405 or aar:Acear_0952 or acel:acsn021_21710 or bpip:BPP43_00550 or hmn:HM131_00055 or awo:Awo_c01070 | -
rxn32658_c: ATP:D-fructose 6-phosphotransferase | D-Fructose + ATP <=> ADP + 6-O-phosphonato-beta-D-fructofuranose + H+ | cytosol | 2.7.1.1, 2.7.1.4 | cthm:CFE_0367 or coo:CCU_14180 or clb:Clo1100_3081 or tmt:Tmath_1672 or rum:CK1_23460 or obj:EIO64_01185 | -
rxn32684_c: D-mannose-6-phosphate aldose-ketose-isomerase | D-mannose-6-phosphate <=> 6-O-phosphonato-beta-D-fructofuranose | cytosol | 5.3.1.8 | srm:SRM_01482 or sgp:SpiGrapes_1595 or dmr:Deima_2787 | -
rxn15298_c: Diphosphate:Beta-D-Fructose-6-Phosphate 1-Phosphotransferase | PPi + 6-O-phosphonato-beta-D-fructofuranose <=> Phosphate + H+ + 1,6-di-O-phosphonato-beta-D-fructofuranose | cytosol | 2.7.1.90 | bprs:CK3_24450 or rim:ROI_40970 | -
rxn15354_c: D-Mannitol-1-Phosphate:Nad+ 5-Oxidoreductase | NAD + D-mannitol-1-phosphate <=> NADH + H+ + 6-O-phosphonato-beta-D-fructofuranose | cytosol | 1.1.1.140 | acac:EYQ97_12695 | -
rxn15088_c: beta-D-Fructan fructohydrolase | Levan + H2O <=> D-Fructose | cytosol | 3.2.1.80 | bbd:Belba_3586 | -
rxn06348_c: Protein-N(pai)-phosphohistidine:sugar N(pai)-phosphotransferase | Protein N-pros-phosphohistidine + D-Fructose <=> Protein histidine + D-fructose-1-phosphate | cytosol | 2.7.1.69 | too:C7K38_02325 or cdx:CDES_13560 or vbs:EGM51_02245 or lwe:lwe0386 or eth:CK496_02110 | -
rxn38459_c: D-Fructose 1-phosphate D-glyceraldehyde-3-phosphate-lyase | D-fructose-1-phosphate <=> D-Glyceraldehyde + Glycerone-phosphate | cytosol | 4.1.2.13 | bprl:CL2_01640 or vhr:AL538_00170 or anr:Ana3638_07130 or cmiu:B1H56_08575 or pgm:PGRAT_23520 or ciu:G4D55_19690 or abao:BEQ56_00885 or str:Sterm_0657 | -
rxn31851_c: L-Fuculose-1-Phosphate Lactaldehyde-Lyase | L-Fuculose1-phosphate <=> L-Lactaldehyde + Glycerone-phosphate | cytosol | 4.1.2.17 | cohn:KCTCHS21_35340 or rob:CK5_18230 or cmiu:B1H56_03110 or pmq:PM3016_5801 or rpne:NCTC8284_00979 | -
rxn30019_c: Fructose-1-Phosphate Kinase | ATP + D-fructose-1-phosphate <=> ADP + H+ + D-fructose-1,6-bisphosphate | cytosol | 2.7.1.56 | cmiu:B1H56_03105 | -
rxn15351_c: Protein-N(pai)-phosphohistidine:sugar N(pai)-phosphotransferase | beta-D-Mannose + Protein N-pros-phosphohistidine <=> D-mannose-6-phosphate + Protein histidine | cytosol | 2.7.1.69 | lpq:AF91_15385 or lzh:D1B17_12095 | -
rxn32754_c: D-Mannose 6-phosphate 1,6-phosphomutase | D-Mannose1-phosphate <=> D-mannose-6-phosphate | cytosol | 5.4.2.8 | bbag:E1O_12680 or lmf:LMOf2365_1901 | -
rxn06224_c: Protein-N(pai)-phosphohistidine:sugar N(pai)-phosphotransferase | D-Mannitol + Protein N-pros-phosphohistidine <=> 1-O-phosphonato-D-mannitol + Protein histidine | cytosol | 2.7.1.69 | dat:HRM2_08670 | -
rxn33633_c: Mannose-1-Phosphate Guanylyltransferase | D-Mannose1-phosphate + GTP => GDP-mannose + PPi | cytosol | 2.7.7.13 | ful:C4N20_04100 or caw:Q783_06900 or pod:PODO_01580 or nic:DSQ20_03010 | -
rxn38114_c: GDP-D-mannose 4,6-dehydratase | GDP-mannose => GDP-4-dehydro-D-rhamnose + H2O | cytosol | 4.2.1.47 | cchv:BTM20_02985 | -
rxn32399_c: GDP-L-fucose synthase | NADPH + H+ + GDP-4-dehydro-D-rhamnose <=> GDP-L-fucose + NADP | cytosol | 1.1.1.271 | sgp:SpiGrapes_1658 | -
rxn15338_c: L-Rhamnose ketol-isomerase | alpha-L-Rhamnose <=> L-Rhamnulose | cytosol | 5.3.1.14 | gmc:GY4MC1_3459 or ppsc:EHS13_31400 or msu:MS2328 or hals:D7D81_03845 or pbk:Back11_49770 | -
rxn02161_c: ATP:L-rhamnulose 1-phosphotransferase | L-Rhamnulose + ATP <=> L-Rhamnulose 1-phosphate + ADP + H+ | cytosol | 2.7.1.5 | cale:FDN13_09625 or pjd:Pjdr2_1348 or cmiu:B1H56_11985 or rto:RTO_10560 or txy:Thexy_2083 or psub:Pelsub_P0970 | -
rxn02263_c: L-Fucose Aldose-Ketose-Isomerase | L-Fucose <=> L-Fuculose | cytosol | 5.3.1.25, 5.3.1.3 | esr:ES1_21670 or abao:BEQ56_03095 | -
rxn02262_c: ATP:6-deoxy-L-galactose 1-phosphotransferase | L-Fucose + ATP <=> L-Fucose 1-phosphate + ADP + H+ | cytosol | 2.7.1.52 | rto:RTO_22660 | -
rxn02313_c: rxn02313 | L-Sorbose 1P + NADPH + H+ <=> D-mannitol-1-phosphate + NADP | cytosol | 1.1.1.- | csc:Csac_0869 | -
rxn02676_c: L-Rhamnonate hydro-lyase | L-Rhamnonate => 2-Dehydro-3-deoxy-L-rhamnonate + H2O | cytosol | 4.2.1.90 | sod:Sant_1383 | -
rxn14044_c: L-fucose:NAD+ 1-oxidoreductase | NAD + L-Fucose <=> L-Fucono-1,5-lactone + NADH + H+ | cytosol | 1.1.1.122 | bpf:BpOF4_11055 | -
rxn02552_c: ATP:D-allose 6-phosphotransferase | D-Allose + ATP <=> D-Allose 6-phosphate + ADP + H+ | cytosol | 2.7.1.55 | pkb:B4V02_14240 | -
rxn08113_c: D-Allose-6-Phosphate Aldose-Ketose-Isomerase | D-Allose 6-phosphate <=> Allulose 6-phosphate | cytosol | 5.3.1.- | tau:Tola_1979 or cbol:CGC65_25815 or pcay:FRD00_24375 or rum:CK1_36120 or capr:EQM14_13675 or taz:TREAZ_2070 or bprl:CL2_01600 or csci:HDCHBGLK_00744 or csci:HDCHBGLK_01732 or acac:EYQ97_15130 or capr:EQM14_02855 or fpe:Ferpe_1229 or hals:D7D81_05740 | -

Genes: cthm:CFE_0367, coo:CCU_14180, clb:Clo1100_3081, tmt:Tmath_1672, rum:CK1_23460, obj:EIO64_01185, bprl:CL2_01640, vhr:AL538_00170, anr:Ana3638_07130, cmiu:B1H56_08575, pgm:PGRAT_23520, ciu:G4D55_19690, abao:BEQ56_00885, str:Sterm_0657, cbol:CGC65_02425, hals:D7D81_07000, elm:ELI_4238, cow:Calow_1757, elim:B2M23_03385, tsa:AciPR4_1062, palb:EJC50_17675, cbol:CGC65_00475, mpg:Theba_2594, rim:ROI_38250, elim:B2M23_05465, arf:AR1Y2_2518, cbt:CLH_2693, obj:EIO64_08650, str:Sterm_3405, aar:Acear_0952, acel:acsn021_21710, bpip:BPP43_00550, hmn:HM131_00055, awo:Awo_c01070, tau:Tola_1979, cbol:CGC65_25815, pcay:FRD00_24375, rum:CK1_36120, capr:EQM14_13675, taz:TREAZ_2070, bprl:CL2_01600, csci:HDCHBGLK_00744, csci:HDCHBGLK_01732, acac:EYQ97_15130, capr:EQM14_02855, fpe:Ferpe_1229, hals:D7D81_05740, bbd:Belba_3586, cale:FDN13_09625, pjd:Pjdr2_1348, cmiu:B1H56_11985, rto:RTO_10560, txy:Thexy_2083, psub:Pelsub_P0970, srm:SRM_01482, sgp:SpiGrapes_1595, dmr:Deima_2787, ful:C4N20_04100, caw:Q783_06900, pod:PODO_01580, nic:DSQ20_03010, too:C7K38_02325, cdx:CDES_13560, vbs:EGM51_02245, lwe:lwe0386, eth:CK496_02110, bbag:E1O_12680, lmf:LMOf2365_1901, gmc:GY4MC1_3459, ppsc:EHS13_31400, msu:MS2328, hals:D7D81_03845, pbk:Back11_49770, esr:ES1_21670, abao:BEQ56_03095, rto:RTO_22660, cmiu:B1H56_03105, cchv:BTM20_02985, csc:Csac_0869, cohn:KCTCHS21_35340, rob:CK5_18230, cmiu:B1H56_03110, pmq:PM3016_5801, rpne:NCTC8284_00979, lpq:AF91_15385, lzh:D1B17_12095, dat:HRM2_08670, bprs:CK3_24450, rim:ROI_40970, sod:Sant_1383, bpf:BpOF4_11055, pkb:B4V02_14240, sgp:SpiGrapes_1658, acac:EYQ97_12695